# Carbohydrate metabolism > nucleotide sugar biosynthesis > GDP-D-mannose biosynthesis > GDP-D-mannose pyrophosphorylase activator (KONJAC)

Organism: Daucus carota
Source: MapMan bin assignment (PLAZA 5.0)

Genes assigned to this bin (1):
- DCAR_013965

Identifier: 3.13.1.2
Parent bin: Carbohydrate metabolism > nucleotide sugar biosynthesis > GDP-D-mannose biosynthesis
